Ubiquinone biosynthesis in Talaromyces marneffei ATCC 18224

Class: Cofactor biosynthesis. Proteins placed by automatic annotation (unreviewed entries).

Member: 2-methoxy-6-polyprenyl-1,4-benzoquinol methylase (EC 2.1.1.201). Genes: COQ5 (PMAA_071770, B6Q9F2)
  a 2-methoxy-6-(all-trans-polyprenyl)benzene-1,4-diol + S-adenosyl-L-methionine = a 5-methoxy-2-methyl-3-(all-trans-polyprenyl)benzene-1,4-diol + S-adenosyl-L-homocysteine + H(+) [RHEA:28286]
Member: 3-demethylubiquinol 3-O-methyltransferase (EC 2.1.1.64); polyprenyldihydroxybenzoate methyltransferase (EC 2.1.1.114). Genes: COQ3 (PMAA_040280, B6QPW3)
  a 3-demethylubiquinol + S-adenosyl-L-methionine = a ubiquinol + S-adenosyl-L-homocysteine + H(+) [RHEA:44380]
  a 3-demethylubiquinone + S-adenosyl-L-methionine = a ubiquinone + S-adenosyl-L-homocysteine [RHEA:81215]
  a 3,4-dihydroxy-5-(all-trans-polyprenyl)benzoate + S-adenosyl-L-methionine = a 4-hydroxy-3-methoxy-5-(all-trans-polyprenyl)benzoate + S-adenosyl-L-homocysteine + H(+) [RHEA:44452]
Member: 4-hydroxybenzoate polyprenyltransferase (EC 2.5.1.39). Genes: PMAA_028220 (B6Q2P3)
  an all-trans-polyprenyl diphosphate + 4-hydroxybenzoate = a 4-hydroxy-3-(all-trans-polyprenyl)benzoate + diphosphate [RHEA:44504]
Member: 3-demethoxyubiquinol 3-hydroxylase (EC 1.14.99.60). Genes: COQ7 (PMAA_089830, B6QEW2)
  a 5-methoxy-2-methyl-3-(all-trans-polyprenyl)benzene-1,4-diol + AH2 + O2 = a 3-demethylubiquinol + A + H2O [RHEA:50908]
Member: 2-methoxy-6-polyprenylphenol 4-hydroxylase (EC 1.14.15.46); 4-hydroxy-3-polyprenylbenzoate 5-hydroxylase (EC 1.14.15.45). Genes: COQ6 (PMAA_039830, B6QPZ8)
  a 2-methoxy-6-(all-trans-polyprenyl)phenol + 2 reduced [2Fe-2S]-[ferredoxin] + O2 + 2 H(+) = a 2-methoxy-6-(all-trans-polyprenyl)benzene-1,4-diol + 2 oxidized [2Fe-2S]-[ferredoxin] + H2O [RHEA:81183]
  a 4-hydroxy-3-(all-trans-polyprenyl)benzoate + 2 reduced [2Fe-2S]-[ferredoxin] + O2 + 2 H(+) = a 3,4-dihydroxy-5-(all-trans-polyprenyl)benzoate + 2 oxidized [2Fe-2S]-[ferredoxin] + H2O [RHEA:81195]
Other members. Genes: PMAA_080110 (B6QEQ5)
